Pathway: Biosynthesis of siderophore group nonribosomal peptides - Stenotrophomonas oahuensis
KEGG pathway sou01053
Organism: Stenotrophomonas oahuensis (Prokaryotes > Bacteria > other Gammaproteobacteria > Stenotrophomonas)
Genes are placed on KEGG's reference pathway by orthology. The organism may not use every step.
Class: Metabolism > Metabolism of terpenoids and polyketides

Reactions
  Chorismate <=> Isochorismate (R01717, EC 5.4.4.2). Catalysed by isochorismate synthase: PDM29_18420.
  Isochorismate => (2S,3S)-2,3-Dihydro-2,3-dihydroxybenzoate. Isochorismate + H2O <=> (2S,3S)-2,3-Dihydro-2,3-dihydroxybenzoate + Pyruvate (R03037, EC 3.3.2.1). Catalysed by bifunctional isochorismate lyase / aryl carrier protein: PDM29_18410.
  (2S,3S)-2,3-Dihydro-2,3-dihydroxybenzoate => 2,3-Dihydroxybenzoate. (2S,3S)-2,3-Dihydro-2,3-dihydroxybenzoate + NAD+ <=> 2,3-Dihydroxybenzoate + NADH + H+ (R01505, EC 1.3.1.28). Catalysed by 2,3-dihydro-2,3-dihydroxybenzoate dehydrogenase: PDM29_18395.
  2,3-Dihydroxybenzoate => Enterochelin. 6 ATP + 3 2,3-Dihydroxybenzoate + 3 L-Serine <=> Enterochelin + 6 AMP + 6 Diphosphate (R07644, EC 6.3.2.14). Catalysed by bifunctional isochorismate lyase / aryl carrier protein: PDM29_18410; 2,3-dihydroxybenzoate---[aryl-carrier protein] ligase: PDM29_18415; L-serine---[L-seryl-carrier protein] ligase: PDM29_18400.
